Glycerol degradation via glycerol kinase pathway in Erwinia billingiae Eb661

Class: Polyol metabolism. Proteins placed by automatic annotation (unreviewed entries).

Sub-pathway: sn-glycerol 3-phosphate from glycerol
Step 1 of 1: glycerol kinase (EC 2.7.1.30). Genes: glpK (EbC_01500, D8MKM5)
  glycerol + ATP = sn-glycerol 3-phosphate + ADP + H(+) [RHEA:21644]
